Coenzyme metabolism > FMN/FAD biosynthesis > pyrimidine deaminase (PyrD)
Selaginella moellendorffii, MapMan bin assignment (PLAZA 5.0)

Identifier: 7.10.4
Parent bin: Coenzyme metabolism > FMN/FAD biosynthesis

Genes assigned to this bin (1):
- SMO119G0342
